Organism: Pseudolabrys taiwanensis. Proteins placed by automatic annotation (unreviewed entries).

Sub-pathway: 7,8-diaminononanoate from 8-amino-7-oxononanoate (SAM route)
Step 1 of 1: adenosylmethionine--8-amino-7-oxononanoate transaminase (EC 2.6.1.62). Genes: bioA (DW352_05395, A0A345ZSV6)
  (8S)-8-amino-7-oxononanoate + S-adenosyl-L-methionine = S-adenosyl-4-methylsulfanyl-2-oxobutanoate + (7R,8S)-7,8-diammoniononanoate [RHEA:16861]

Sub-pathway: biotin from 7,8-diaminononanoate
Step 1 of 2: dethiobiotin synthase (EC 6.3.3.3). Genes: bioD (DW352_05405, A0A345ZSV8)
  (7R,8S)-7,8-diammoniononanoate + CO2 + ATP = (4R,5S)-dethiobiotin + ADP + phosphate + 3 H(+) [RHEA:15805]
  (7R,8S)-8-amino-7-(carboxyamino)nonanoate + ATP = (4R,5S)-dethiobiotin + ADP + phosphate + H(+) [RHEA:63684]
Step 2 of 2: biotin synthase (EC 2.8.1.6). Genes: bioB (DW352_22670, A0A346A1M6)
  (4R,5S)-dethiobiotin + (sulfur carrier)-SH + 2 reduced [2Fe-2S]-[ferredoxin] + 2 S-adenosyl-L-methionine = (sulfur carrier)-H + biotin + 2 5'-deoxyadenosine + 2 L-methionine + 2 oxidized [2Fe-2S]-[ferredoxin] [RHEA:22060]

Not placed at a step:
Member: 8-amino-7-oxononanoate synthase (EC 2.3.1.47). Genes: bioF (DW352_05400, A0A345ZSV7)
  6-carboxyhexanoyl-[ACP] + L-alanine + H(+) = (8S)-8-amino-7-oxononanoate + holo-[ACP] + CO2 [RHEA:42288]

Pathway: biotin biosynthesis (cofactor biosynthesis) in Pseudolabrys taiwanensis.
